A KEGG organism pathway
Organism: Caminibacter pacificus (Prokaryotes > Bacteria > Campylobacterota > Caminibacter)
Projected from a reference pathway through KEGG orthologs, so not all of it need apply to this organism.

## Reaction sequence 1
(1) 5-Phospho-alpha-D-ribose 1-diphosphate <=> 1-(5-Phospho-D-ribosyl)-ATP. 1-(5-Phospho-D-ribosyl)-ATP + Diphosphate <=> ATP + 5-Phospho-alpha-D-ribose 1-diphosphate (R01071, EC 2.4.2.17). Catalysed by ATP phosphoribosyltransferase: C6V80_07030.
(2) 1-(5-Phospho-D-ribosyl)-ATP => Phosphoribosyl-AMP. 1-(5-Phospho-D-ribosyl)-ATP + H2O <=> Phosphoribosyl-AMP + Diphosphate (R04035, EC 3.6.1.31). Catalysed by phosphoribosyl-AMP cyclohydrolase / phosphoribosyl-ATP pyrophosphohydrolase: C6V80_01000.
(3) Phosphoribosyl-AMP => 5-(5-Phospho-D-ribosylaminoformimino)-1-(5-phosphoribosyl)-imidazole-4-carboxamide. Phosphoribosyl-AMP + H2O <=> 5-(5-Phospho-D-ribosylaminoformimino)-1-(5-phosphoribosyl)-imidazole-4-carboxamide (R04037, EC 3.5.4.19). Catalysed by phosphoribosyl-AMP cyclohydrolase / phosphoribosyl-ATP pyrophosphohydrolase: C6V80_01000.
(4) 5-(5-Phospho-D-ribosylaminoformimino)-1-(5-phosphoribosyl)-imidazole-4-carboxamide <=> N-(5'-Phospho-D-1'-ribulosylformimino)-5-amino-1-(5''-phospho-D-ribosyl)-4-imidazolecarboxamide (R04640, EC 5.3.1.16). Catalysed by phosphoribosylformimino-5-aminoimidazole carboxamide ribotide isomerase: hisA (C6V80_00605).
(5) N-(5'-Phospho-D-1'-ribulosylformimino)-5-amino-1-(5''-phospho-D-ribosyl)-4-imidazolecarboxamide => D-erythro-1-(Imidazol-4-yl)glycerol 3-phosphate. N-(5'-Phospho-D-1'-ribulosylformimino)-5-amino-1-(5''-phospho-D-ribosyl)-4-imidazolecarboxamide + L-Glutamine <=> D-erythro-1-(Imidazol-4-yl)glycerol 3-phosphate + 1-(5'-Phosphoribosyl)-5-amino-4-imidazolecarboxamide + L-Glutamate (R04558, EC 4.3.2.10). Catalysed by imidazole glycerol-phosphate synthase subunit HisF: hisF (C6V80_09505); imidazole glycerol-phosphate synthase subunit HisH: hisH (C6V80_00600).
(6) D-erythro-1-(Imidazol-4-yl)glycerol 3-phosphate => 3-(Imidazol-4-yl)-2-oxopropyl phosphate. D-erythro-1-(Imidazol-4-yl)glycerol 3-phosphate <=> 3-(Imidazol-4-yl)-2-oxopropyl phosphate + H2O (R03457, EC 4.2.1.19). Catalysed by imidazoleglycerol-phosphate dehydratase: hisB (C6V80_04470).
(7) 3-(Imidazol-4-yl)-2-oxopropyl phosphate <=> L-Histidinol phosphate. L-Histidinol phosphate + 2-Oxoglutarate <=> 3-(Imidazol-4-yl)-2-oxopropyl phosphate + L-Glutamate (R03243, EC 2.6.1.9). Catalysed by histidinol-phosphate aminotransferase: C6V80_03160.
(8) L-Histidinol phosphate => L-Histidinol. L-Histidinol phosphate + H2O <=> L-Histidinol + Orthophosphate (R03013, EC 3.1.3.15). Catalysed by histidinol-phosphatase (PHP family): C6V80_07980.
(9) L-Histidinol => L-Histidinal. L-Histidinol + NAD+ <=> L-Histidinal + NADH + H+ (R03012, EC 1.1.1.23). Catalysed by histidinol dehydrogenase: hisD (C6V80_05540).
(10) L-Histidinal => L-Histidine. L-Histidinal + H2O + NAD+ <=> L-Histidine + NADH + H+ (R01163, EC 1.1.1.23). Catalysed by histidinol dehydrogenase: hisD.

This pathway is Histidine metabolism - Caminibacter pacificus.
KEGG pathway cpaf00340
Class: Metabolism > Amino acid metabolism

## Modules complete in this genome
  Histidine biosynthesis, PRPP => histidine (M00026)
